Cellular respiration > oxidative phosphorylation > ATP synthase complex > peripheral MF1 subcomplex > subunit gamma
Populus trichocarpa, MapMan bin assignment (PLAZA 5.0)

Identifier: 2.4.6.2.3
Parent bin: Cellular respiration > oxidative phosphorylation > ATP synthase complex > peripheral MF1 subcomplex

Genes assigned to this bin (2):
- LOC18105744 (ATP synthase subunit gamma, mitochondrial)
- LOC7484730 (ATP synthase subunit gamma, mitochondrial)
